L-kynurenine degradation in Picathartes gymnocephalus

Class: Amino-acid degradation. Proteins placed by automatic annotation (unreviewed entries).

Sub-pathway: kynurenate from L-kynurenine
Step 1 of 2: kynurenine--oxoglutarate transaminase (EC 2.6.1.7); cysteine-S-conjugate beta-lyase (EC 4.4.1.13); kynurenine--glyoxylate transaminase (EC 2.6.1.63). Genes: Kyat3 (PICGYM_R08120, A0A851BDS7)
  L-kynurenine + 2-oxoglutarate = kynurenate + L-glutamate + H2O [RHEA:65560]
  an S-substituted L-cysteine + H2O = a thiol + pyruvate + NH4(+) [RHEA:18121]
  L-kynurenine + glyoxylate = kynurenate + glycine + H2O [RHEA:65896]
  3-hydroxy-L-kynurenine + glyoxylate = xanthurenate + glycine + H2O [RHEA:65900]
